5-phospho-alpha-D-ribose 1-diphosphate biosynthesis in Microbacterium protaetiae

Class: Metabolic intermediate biosynthesis. Proteins placed by automatic annotation (unreviewed entries).

Sub-pathway: 5-phospho-alpha-D-ribose 1-diphosphate from D-ribose 5-phosphate (route I)
Step 1 of 1: ribose-phosphate diphosphokinase (EC 2.7.6.1). Genes: prs (ET475_13370, A0A4P6EI21)
  D-ribose 5-phosphate + ATP = 5-phospho-alpha-D-ribose 1-diphosphate + AMP + H(+) [RHEA:15609]
